PlantSEED subsystem: Methionine and cysteine metabolism

Organism: Chlamydomonas reinhardtii. PlantSEED functional roles with their genes and reactions; genes were assigned by protein similarity to curated Arabidopsis enzymes.

1-aminocyclopropane-1-carboxylate synthase (EC 4.4.1.14)
  genes: Cre06.g306400.t1.2
  S-Adenosyl-L-methionine <=> H+ + 5-Methylthioadenosine + 1-Aminocyclopropane-1-carboxylate
5'-methylthioadenosine nucleosidase (EC 3.2.2.16)
  genes: Cre03.g162550.t1.1
  H2O + 5-Methylthioadenosine <=> Adenine + 5-Methylthio-D-ribose
5-methylthioribose kinase (EC 2.7.1.100)
  genes: Cre07.g342900.t1.1
  ATP + 5-Methylthio-D-ribose <=> ADP + H+ + methylthioribose-1-phosphate
Methylthioribose-1-phosphate isomerase (EC 5.3.1.23)
  genes: Cre16.g673550.t1.1
  methylthioribose-1-phosphate <=> methylthioribulose-1-phosphate
Methylthioribulose-1-phosphate dehydratase (EC 4.2.1.109)
  genes: Cre01.g016528.t1.1
  methylthioribulose-1-phosphate => H2O + 2,3-diketo5-methylthio-1-phosphopentane
2,3-diketo-5-methylthiopentyl-1-phosphate enolase-phosphatase (EC 3.1.3.77)
  genes: Cre01.g016528.t1.1
  2,3-diketo5-methylthio-1-phosphopentane <=> 2-Hydroxy-3-keto-5-methylthiopentenyl-1-phosphate
  H2O + 2-Hydroxy-3-keto-5-methylthiopentenyl-1-phosphate => Phosphate + 1,2-dihydroxy-3-keto-5-methylthiopentene
1,2-dihydroxy-3-keto-5-methylthiopentene dioxygenase (EC 1.13.11.54)
  genes: Cre12.g542850.t1.2
  O2 + 1,2-dihydroxy-3-keto-5-methylthiopentene => Formate + 2 H+ + 4-methylthio 2-oxobutyrate
Adenosylhomocysteinase (EC 3.3.1.1)
  genes: Cre03.g204250.t1.2
  H2O + S-Adenosyl-homocysteine <=> Homocysteine + Adenosine
Homocysteine S-methyltransferase (EC 2.1.1.10)
  genes: Cre10.g455650.t1.2
  S-Adenosyl-L-methionine + Homocysteine <=> S-Adenosyl-homocysteine + L-Methionine + H+
  Homocysteine + S-Methyl-L-methionine <=> 2 L-Methionine + H+
S-adenosylmethionine synthetase (EC 2.5.1.6)
  genes: Cre06.g250200.t1.2
  H2O + ATP + L-Methionine => Phosphate + PPi + S-Adenosyl-L-methionine
Homoserine kinase (EC 2.7.1.39)
  genes: Cre02.g082150.t1.1, Cre02.g082250.t1.1, Cre02.g082200.t1.1
  ATP + L-Homoserine <=> ADP + H+ + O-Phospho-L-homoserine
Cystathionine beta-lyase (EC 4.4.1.8)
  genes: Cre16.g669550.t1.2
  H2O + L-Cystathionine <=> NH3 + Pyruvate + Homocysteine
5-methyltetrahydropteroyltriglutamate--homocysteine methyltransferase (EC 2.1.1.14)
  genes: Cre03.g180750.t1.2
  Homocysteine + 5-Methyltetrahydropteroyltri-L-glutamate => L-Methionine + tetrahydropteroyl tri-L-glutamate
  Homocysteine + 5-Methyltetrahydrofolate => L-Methionine + Tetrahydrofolate
Cysteine synthase (EC 2.5.1.47)
  genes: Cre16.g685550.t1.2, Cre08.g367600.t1.2, Cre03.g172850.t1.2
  Acetyl-CoA + L-Serine + H2S <=> CoA + Acetate + L-Cysteine
Serine acetyltransferase (EC 2.3.1.30)
  genes: Cre10.g466750.t2.1, Cre17.g713850.t1.1
  Acetyl-CoA + L-Serine + H2S <=> CoA + Acetate + L-Cysteine

Class: Amino acids

MetaCyc pathways covered: S-adenosyl-L-methionine cycle II; S-methyl-L-methionine cycle; L-methionine biosynthesis II (plants); homocysteine and cysteine interconversion